# Naphthalene degradation - Marinobacterium sp. LSUCC0821
KEGG pathway marl00626
Organism: Marinobacterium sp. LSUCC0821 (Prokaryotes > Bacteria > other Gammaproteobacteria > Marinobacterium)
Derived from the reference map by orthology, which does not show that the pathway is active here.
Only part of this genome's gene assignments is listed here.
Class: Metabolism > Xenobiotics biodegradation and metabolism

Reactions:
Salicylate => 2,5-Dihydroxybenzoate. Salicylate + NADH + Oxygen + H+ <=> 2,5-Dihydroxybenzoate + NAD+ + H2O (R07709, EC 1.14.13.172). Catalysed by salicylate 5-hydroxylase large subunit: HH196_06885; salicylate 5-hydroxylase small subunit: HH196_06880.
Salicylate => 2,5-Dihydroxybenzoate. Salicylate + NADPH + Oxygen + H+ <=> 2,5-Dihydroxybenzoate + NADP+ + H2O (R07710, EC 1.14.13.172). Catalysed by salicylate 5-hydroxylase large subunit: HH196_06885; salicylate 5-hydroxylase small subunit: HH196_06880.
